Carbohydrate-active enzymes of one genome, by CAZy family (locus or protein name [GenBank protein]).
Glycoside Hydrolases (GH) in 24 proteins; GlycosylTransferases (GT) in 42 proteins; Polysaccharide Lyases (PL) in 3 proteins; Carbohydrate Esterases (CE) in 2 proteins; Carbohydrate-Binding Modules (CBM) in 7 proteins

GH3
  ACCE15_04795 (BglX) [XFB83759.1]
  ACCE15_07795 (NagZ) [XFB85356.1]
GH13
  ACCE15_15430 [XFB80913.1]
  ACCE15_15475 (TreS) [XFB80922.1]
  ACCE15_15480 [XFB80923.1]
GH15
  ACCE15_15085 [XFB80855.1]
GH17
  ACCE15_06350 [XFB84048.1]
GH17+GT2
  ACCE15_04885 [XFB83776.1]
GH19
  ACCE15_05310 [XFB83858.1]
  ACCE15_05470 [XFB83888.1]
GH23
  ACCE15_07725 [XFB84306.1]
  ACCE15_19640 (MltF) [XFB81690.1]
  ACCE15_15810 [XFB80983.1]
GH23+CBM50+CBM50
  ACCE15_08255 [XFB84408.1]
GH50
  ACCE15_18475 [XFB81464.1]
GH73
  ACCE15_07215 (FlgJ) [XFB84207.1]
GH77
  ACCE15_15425 (MalQ) [XFB80912.1]
GH102
  ACCE15_01550 [XFB83155.1]
GH103
  ACCE15_22095 [XFB82145.1]
  ACCE15_22130 (MltB) [XFB82152.1]
GH186
  ACCE15_01280 [XFB83104.1]
GT2
  ACCE15_05720 [XFB83932.1]
  ACCE15_14330 [XFB80713.1]
  ACCE15_04010 [XFB83608.1]
  ACCE15_01285 (MdoH) [XFB83105.1]
  ACCE15_07235 [XFB85489.1]
  ACCE15_03890 [XFB83586.1]
  ACCE15_14020 [XFB80655.1]
  ACCE15_14325 [XFB80712.1]
GT2+GT2+GT2+GT4
  ACCE15_07230 [XFB84210.1]
GT2+GT4
  ACCE15_07240 [XFB84211.1]
GT4
  ACCE15_21135 [XFB81965.1]
  ACCE15_23400 [XFB82388.1]
  ACCE15_06585 [XFB84094.1]
  ACCE15_01750 [XFB83191.1]
  ACCE15_01775 [XFB83196.1]
  ACCE15_04600 [XFB83721.1]
  ACCE15_06565 [XFB84090.1]
  ACCE15_14315 [XFB80710.1]
  ACCE15_16005 [XFB81018.1]
GT5
  ACCE15_15415 (GlgA) [XFB80910.1]
GT9
  ACCE15_23410 (WaaF) [XFB82390.1]
  ACCE15_23405 (WaaC) [XFB82389.1]
GT19
  ACCE15_05000 (LpxB) [XFB83799.1]
GT28
  ACCE15_04265 (MurG) [XFB83655.1]
GT30
  ACCE15_01825 (WaaA) [XFB83205.1]
GT35
  ACCE15_01170 [XFB83085.1]
GT41
  ACCE15_02885 [XFB83401.1]
GT51
  ACCE15_00690 [XFB85480.1]
  ACCE15_02485 (PbpC) [XFB83331.1]
  ACCE15_00575 (MtgA) [XFB82972.1]
  ACCE15_21410 (MrcB) [XFB82012.1]
GT73
  ACCE15_12025 [XFB85120.1]
GT104
  ACCE15_06845 (EarP) [XFB84142.1]
GT119
  ACCE15_04260 (FtsW) [XFB83654.1]
  ACCE15_22135 (RodA) [XFB85446.1]
GT121
  ACCE15_14320 [XFB80711.1]
  ACCE15_01785 [XFB83198.1]
GTnc
  ACCE15_01765 [XFB83194.1]
  ACCE15_01030 [XFB83060.1]
PL5
  ACCE15_03980 [XFB83602.1]
  ACCE15_12390 [XFB85190.1]
PL7
  ACCE15_09290 [XFB84603.1]
CE4
  ACCE15_16415 (PuuE) [XFB81091.1]
CE11
  ACCE15_04295 (LpxC) [XFB83661.1]
CBM48+GH13
  ACCE15_15470 (GlgB) [XFB80921.1]
  ACCE15_15440 (GlgX) [XFB80915.1]
  ACCE15_15420 (TreZ) [XFB80911.1]
CBM50
  ACCE15_01965 [XFB83232.1]
  ACCE15_23805 (LysM) [XFB82461.1]
  ACCE15_05085 [XFB83815.1]

Together, these records describe Pseudomonas parafulva SE729.